Organism: Glomus cerebriforme. Proteins placed by automatic annotation (unreviewed entries).

Sub-pathway: (4-hydroxyphenyl)pyruvate from prephenate (NADP(+) route)
Step 1 of 1: prephenate dehydrogenase (NADP(+)) (EC 1.3.1.13). Genes: C1645_696363 (A0A397SM79)
  prephenate + NADP(+) = 3-(4-hydroxyphenyl)pyruvate + CO2 + NADPH [RHEA:21640]

Pathway: L-tyrosine biosynthesis (amino-acid biosynthesis) in Glomus cerebriforme.
